Organism: Thellungiella parvula
Source: PlantRegMap
Method: promoter scan with the factor's binding motif, no further support

Genes with the motif in their promoter (116):
Tp1g00730 Tp1g05980 Tp1g06090 Tp1g06440 Tp1g08680 Tp1g11390 Tp1g20540 Tp1g22110 Tp1g23290 Tp1g23590 Tp1g25150 Tp1g25170 Tp1g28750 Tp1g32320 Tp1g34270 Tp1g35530 Tp1g38120 Tp1g39810 Tp1g40880 Tp2g04560 Tp2g06930 Tp2g07360 Tp2g08380 Tp2g08860 Tp2g09000
Tp2g09300 Tp2g12130 Tp2g13790 Tp2g14280 Tp2g16300 Tp2g17480 Tp2g17640 Tp2g18330 Tp2g18370 Tp2g21620 Tp2g25640 Tp2g26730 Tp2g27310 Tp2g28520 Tp3g00370 Tp3g01980 Tp3g01990 Tp3g03170 Tp3g05000 Tp3g08640 Tp3g08750 Tp3g09570 Tp3g09970 Tp3g17220 Tp3g17570
Tp3g28690 Tp3g30010 Tp3g32610 Tp3g33030 Tp3g33080 Tp4g01850 Tp4g04200 Tp4g04630 Tp4g04690 Tp4g06500 Tp4g16230 Tp4g16980 Tp4g20160 Tp4g22420 Tp4g23600 Tp4g25510 Tp4g29560 Tp4g29650 Tp5g00950 Tp5g01350 Tp5g01980 Tp5g02860 Tp5g04380 Tp5g05340 Tp5g05880
Tp5g09110 Tp5g09190 Tp5g10550 Tp5g12750 Tp5g13790 Tp5g14080 Tp5g14420 Tp5g14430 Tp5g17460 Tp5g26020 Tp5g27560 Tp5g27970 Tp5g28160 Tp6g02760 Tp6g04320 Tp6g15700 Tp6g26510 Tp6g29070 Tp6g29460 Tp6g33090 Tp6g35020 Tp6g35070 Tp6g37930 Tp6g37940 Tp6g38330
Tp6g40150 Tp6g41120 Tp7g00580 Tp7g06340 Tp7g22120 Tp7g22290 Tp7g22910 Tp7g22940 Tp7g24950 Tp7g26940 Tp7g31070 Tp7g31080 Tp7g32400 Tp7g34640 Tp7g34820 Tp7g35700

Regulon: Tp_un0226_001 targets
